External stimuli response > gravity > sensing and signalling
Tripterygium wilfordii, MapMan bin assignment (PLAZA 5.0)

Identifier: 26.3.1
Parent bin: External stimuli response > gravity
Child terms with annotated genes: External stimuli response > gravity > sensing and signalling > ubiquitin protein ligase (SGR9) (1); External stimuli response > gravity > sensing and signalling > signalling protein factor (LAZY) (5); External stimuli response > gravity > sensing and signalling > regulatory protein factor (RLD) (2); External stimuli response > gravity > sensing and signalling > transcription factor (SHR) (4); External stimuli response > gravity > sensing and signalling > transcription factor (SCR) (2); External stimuli response > gravity > sensing and signalling > ubiquitin protein ligase (WAV3) (3); External stimuli response > gravity > sensing and signalling > signalling protein factor (ARG1) (3)

External stimuli response > gravity > sensing and signalling > ubiquitin protein ligase (SGR9) (1):
- TWI53G1873

External stimuli response > gravity > sensing and signalling > signalling protein factor (LAZY) (5):
TWI14G0551 TWI18G1253 TWI34G1009 TWI36G0224 TWI60G1054

External stimuli response > gravity > sensing and signalling > regulatory protein factor (RLD) (2):
TWI53G1240, TWI74G1176

External stimuli response > gravity > sensing and signalling > transcription factor (SHR) (4):
- TWI38G1440
- TWI53G1161
- TWI63G0617
- TWI09G1110

External stimuli response > gravity > sensing and signalling > transcription factor (SCR) (2):
- TWI53G0227
- TWI77G0764

External stimuli response > gravity > sensing and signalling > ubiquitin protein ligase (WAV3) (3):
- TWI74G1480
- TWI12G0065
- TWI56G0456

External stimuli response > gravity > sensing and signalling > signalling protein factor (ARG1) (3):
- TWI31G0418
- TWI79G0389
- TWI36G0791
